adenine and adenosine salvage VI

Organism: Sphagnum fallax
Source: SfallaxCyc enzyme list, placed on PMN pathways by enzyme name (computationally predicted pathway/genome database)

Reaction steps:
1. adenosine + ATP => H+ + AMP + ADP (EC 2.7.1.20; ADENOSINE-KINASE-RXN)
   enzyme: adenosine kinase, encoded by Sphfalx06G102300, Sphfalx08G111300, Sphfalx17G016800, Sphfalx19G005500

Genes (4): Sphfalx06G102300, Sphfalx08G111300, Sphfalx17G016800, Sphfalx19G005500

Identifier: PWY-6619
Pathway class: Adenine and Adenosine Salvage
Evidence in the reference record: computational

Summary (from the reference record of this pathway):
Adenosine nucleotides can be synthesized de novo. In that route AMP (AMP) is synthesized via inosine-5'-phosphate (IMP) and adenylo-succinate, which is converted to AMP by the action of adenylosuccinate lyase (see adenosine nucleotides de novo biosynthesis). Note that the free base adenine or the ribonucleoside adenosine are not produced via the de novo pathway. Many organisms can also recycle adenosine nucleotides by a combination of degradation and salvage pathways. The degradation pathways are responsible for the conversion of the nucleotides to the nucleoside (adenosine) and free base form (adenine), and further degradation to compounds that can be catabolized to basic building blocks (for example, see adenosine nucleotides degradation II). However, both adenosine and adenine can be salvaged by certain enzymes, and be converted back to nucleotide form. The enzyme adenosine kinase (EC 2.7.1.20) can phosphorylate adenosine directly to the mono-nucleotide AMP. The enzyme has been described in bacteria, yeast, plants and animals [PMID 5092557, 8577746, 11115893, 16511094, 17869216, 19329636]. Other routes from adenosine to AMP involve two steps, and are described in adenine and adenosine salvage I and adenine and adenosine salvage II. Either of these routes enables the organism to salvage the degradation products of adenosine nucleotides, and recycle them back to nucleotide form.
